Organism: Schizosaccharomyces pombe

Inferred computationally, by protein orthology, from the curated human pathway; names of forms and residue numbers follow that pathway's proteins.

Steps in order, forming a cycle whose starting point here is arbitrary:

Step 1. AMT degrades GCSH:SAMDLL to GCSH:DHLL
Reaction: THF + AmMeLipoGCSH:SAMDLL => GCSH:DHLL + 5,10-methylene-THF + NH4+
Location: mitochondrial matrix
Catalysed by: AMT (gcv1), aminomethyltransferase activity (EC 2.1.2.10)
Where:
  THF = (6S)-5,6,7,8-tetrahydrofolate(2-)
  AmMeLipoGCSH:SAMDLL = complex of gcv3 {N6-lipoyl-L-lysine at 173}, SAMDLL
  SAMDLL = N(6)-(S(8)-aminomethyldihydrolipoyl)-L-lysine residue
  GCSH:DHLL = complex of gcv3, DHLL
  DHLL = N(6)-dihydrolipoyl-L-lysine residue
  5,10-methylene-THF = (6R)-5,10-methylenetetrahydrofolate(2-)
PMID: 6469978, 16051266
Next: step 2

Step 2. DLD dimer:2xFAD oxidises GCSH:DHLL to GCSH:lipoate
Reaction: NAD + GCSH:DHLL => gcv3 {N6-lipoyl-L-lysine at 107} + H+ + NADH
Location: mitochondrial matrix
Catalysed by: OGDH complex, dihydrolipoyl dehydrogenase (NADH) activity (active unit: DLD dimer:2xFAD) (EC 1.8.1.4)
Where:
  OGDH complex = complex of 12 lipo-DLST trimer, 8 OGDH dimer, 6 kgd4, 6 DLD dimer:2xFAD
  lipo-DLST trimer = complex of 3 kgd2 {N6-lipoyl-L-lysine at 110}
  OGDH dimer = complex of 2 alpha-ketoglutarate dehydrogenase E1 holoenzyme
  alpha-ketoglutarate dehydrogenase E1 holoenzyme = complex of Ca2+, TDP, OGDH (kgd1), Mg2+
  TDP = thiamine(1+) diphosphate(3-)
  DLD dimer:2xFAD = complex of 2 DLD (dld1), 2 FAD
PMID: 16263718, 9242632
Next: step 3

Step 3. PXLP-K754-GLDC dimer decarboxylates Gly
Reaction: gcv3 {N6-lipoyl-L-lysine at 107} + H+ + Gly => CO2 + AmMeLipoGCSH:SAMDLL
Location: mitochondrial matrix
Catalysed by: PXLP-K754-GLDC dimer, glycine dehydrogenase (decarboxylating) activity (EC 1.4.4.2)
Where:
  Gly = glycine zwitterion
  PXLP-K754-GLDC dimer = complex of 2 gcv2 {N6-pyridoxal phosphate-L-lysine at 754}
PMID: 1959641, 2025283, 1993704
Next: step 1

Genes (7): dld1, gcv1, gcv2, gcv3, kgd1, kgd2, kgd4

Name of the pathway: Glycine degradation
Reactome R-SPO-6783984; GO: glycine catabolic process (GO:0006546)

Part of: Glyoxylate metabolism and glycine degradation

PMID: 18941301